L-alanine degradation via transaminase pathway in Fusarium longipes

Class: Amino-acid degradation. Proteins placed by automatic annotation (unreviewed entries).

Other members. Genes: FLONG3_8951 (A0A395S2A1)
